A KEGG organism pathway
Organism: Alistipes senegalensis (Prokaryotes > Bacteria > Bacteroidota > Alistipes)
Derived from the reference map by orthology, which does not show that the pathway is active here.
Only part of this genome's gene assignments is listed here.

Genes:
NQ519_14025: glutamate decarboxylase [K01580; EC 4.1.1.15]
NQ519_01025: AMP-binding protein [K01897; EC 6.2.1.3]
NQ519_10660: AMP-binding protein [K01897; EC 6.2.1.3]
secA (NQ519_02030): preprotein translocase subunit SecA [K03070; EC 7.4.2.8]
secE (NQ519_03720): preprotein translocase subunit SecE [K03073]
secG (NQ519_13125): preprotein translocase subunit SecG [K03075]
secY (NQ519_05615): preprotein translocase subunit SecY [K03076]
ffh (NQ519_00495): signal recognition particle subunit SRP54 [K03106; EC 3.6.5.4]
ftsY (NQ519_04185): fused signal recognition particle receptor [K03110]
yajC (NQ519_00450): preprotein translocase subunit YajC [K03210]
yidC (NQ519_11530): YidC/Oxa1 family membrane protein insertase [K03217]
secDF (NQ519_13210): SecD/SecF fusion protein [K12257]
NQ519_14775: efflux transporter outer membrane subunit [K18139]

This pathway is Quorum sensing - Alistipes senegalensis.
KEGG pathway asen02024
Class: Cellular Processes > Cellular community - prokaryotes
